Other Amino Acid Metabolism in Allosalinactinospora lopnorensis CA15 2
Subsystem of EMBL GEMs Allosalinactinospora lopnorensis CA15 2, a genome-scale metabolic model of Allosalinactinospora lopnorensis CA15 2. It holds 3 reactions and 2 genes.
The model file names no subsystems; reactions are grouped by the subsystem or pathway that their identifiers have in BiGG, VMH, KEGG or MetaCyc, so a group may be only a fragment of its pathway.

1. Amidase (AMID4), EC 3.5.1.4
   H2O + Acetamide -> Acetate + Ammonium  (cytosol)
   Genes: WP_046472456.1

2. Choline dehydrogenase (CHOLD), EC 1.1.1.1
   Choline + NAD+ -> Betaine aldehyde + H+ + NADH  (cytosol)
   Genes: WP_082126717.1

3. NH4OH dissociation (NH4OHDs)
   H+ + Ammonium hydroxide <-> H2O + Ammonium  (cytosol)